L-methionine biosynthesis via de novo pathway in Colletotrichum chlorophyti

Class: Amino-acid biosynthesis. Proteins placed by automatic annotation (unreviewed entries).

Sub-pathway: L-homoserine from L-aspartate
Step 3 of 3: homoserine dehydrogenase (EC 1.1.1.3). Genes: CCHL11_06226 (A0A1Q8RLH5)
  L-homoserine + NADP(+) = L-aspartate 4-semialdehyde + NADPH + H(+) [RHEA:15761]

Not placed at a step:
Other members. Genes: CCHL11_09853 (A0A1Q8RM32), CCHL11_05232 (A0A1Q8RP77)
